Organism: Hordeum vulgare
Source: MapMan bin assignment (PLAZA 5.0)

Genes assigned to this bin (2):
- Horvu_MOREX_6H01G235900
- Horvu_MOREX_7H01G704300

MapMan bin: Nutrient uptake > metal homeostasis > iron > iron storage > iron transporter (PIC)
Identifier: 25.4.2.4.2
Parent bin: Nutrient uptake > metal homeostasis > iron > iron storage
